Organism: Salix purpurea
Source: PlantRegMap (part 2 of 2)
Method: promoter scan with the factor's binding motif, no further support

Genes with the motif in their promoter, continued:
SapurV1A.1612s0020, SapurV1A.6289s0010, SapurV1A.1126s0020, SapurV1A.2048s0020, SapurV1A.2657s0010, SapurV1A.0108s0210, SapurV1A.0972s0020, SapurV1A.0094s0410, SapurV1A.0843s0010, SapurV1A.0053s0640, SapurV1A.0001s2200, SapurV1A.0028s0600, SapurV1A.1438s0110, SapurV1A.0162s0040, SapurV1A.0018s0200, SapurV1A.0633s0150, SapurV1A.0915s0010, SapurV1A.1037s0030, SapurV1A.0548s0060, SapurV1A.0223s0260, SapurV1A.0159s0220, SapurV1A.1231s0010, SapurV1A.2925s0020, SapurV1A.0035s0240, SapurV1A.0049s0280,
SapurV1A.0430s0200, SapurV1A.0282s0260, SapurV1A.2907s0010, SapurV1A.0089s0230, SapurV1A.0664s0020, SapurV1A.0072s0630, SapurV1A.0264s0360, SapurV1A.0066s0400, SapurV1A.0001s1120, SapurV1A.0684s0030, SapurV1A.1110s0020, SapurV1A.1046s0040, SapurV1A.0329s0090, SapurV1A.1361s0110, SapurV1A.0413s0120, SapurV1A.1272s0050, SapurV1A.0190s0270, SapurV1A.0092s0310, SapurV1A.2971s0010, SapurV1A.3468s0020, SapurV1A.0708s0110, SapurV1A.1377s0080, SapurV1A.0311s0140, SapurV1A.0382s0070, SapurV1A.0862s0190,
SapurV1A.0616s0110, SapurV1A.1929s0010, SapurV1A.0007s0530, SapurV1A.0182s0190, SapurV1A.0670s0050, SapurV1A.0865s0140, SapurV1A.0005s1050, SapurV1A.0174s0300, SapurV1A.0392s0300, SapurV1A.0081s0440, SapurV1A.3619s0010, SapurV1A.0119s0150, SapurV1A.1218s0090, SapurV1A.0129s0140, SapurV1A.0741s0070, SapurV1A.3462s0020, SapurV1A.5608s0010, SapurV1A.0176s0410, SapurV1A.0521s0180, SapurV1A.1107s0030, SapurV1A.0976s0110, SapurV1A.0061s0140, SapurV1A.0043s0190, SapurV1A.1877s0050, SapurV1A.0419s0110,
SapurV1A.0070s0480, SapurV1A.0242s0300, SapurV1A.0128s0050, SapurV1A.0189s0210, SapurV1A.0586s0190, SapurV1A.1943s0010, SapurV1A.2535s0030, SapurV1A.0597s0150, SapurV1A.1340s0020, SapurV1A.0125s0420, SapurV1A.0230s0030, SapurV1A.0021s0060, SapurV1A.0844s0020, SapurV1A.0843s0140, SapurV1A.0053s0260, SapurV1A.0413s0050, SapurV1A.0001s0040, SapurV1A.0749s0030, SapurV1A.0169s0180, SapurV1A.0033s0390, SapurV1A.1481s0070, SapurV1A.0006s1490, SapurV1A.0626s0160, SapurV1A.1548s0010, SapurV1A.0754s0040,
SapurV1A.1369s0020, SapurV1A.0376s0170, SapurV1A.0839s0100, SapurV1A.0188s0050, SapurV1A.0003s0780, SapurV1A.1293s0070, SapurV1A.0614s0100, SapurV1A.0251s0250, SapurV1A.1409s0120, SapurV1A.0454s0040, SapurV1A.0993s0100, SapurV1A.0592s0030, SapurV1A.0179s0270, SapurV1A.0001s2450, SapurV1A.0279s0340, SapurV1A.1916s0010, SapurV1A.0996s0040, SapurV1A.0097s0050, SapurV1A.1428s0110, SapurV1A.1339s0010, SapurV1A.0146s0130, SapurV1A.0470s0050, SapurV1A.0981s0130, SapurV1A.0139s0340, SapurV1A.2695s0010,
SapurV1A.0102s0460, SapurV1A.2521s0010, SapurV1A.0025s0200, SapurV1A.0347s0290, SapurV1A.0008s0150, SapurV1A.0378s0020, SapurV1A.0176s0010, SapurV1A.0597s0140, SapurV1A.1798s0010, SapurV1A.0136s0020, SapurV1A.1696s0020, SapurV1A.0139s0030, SapurV1A.0044s0270, SapurV1A.1537s0020, SapurV1A.1065s0120, SapurV1A.0008s0220, SapurV1A.0825s0150, SapurV1A.0054s0120, SapurV1A.0042s0230, SapurV1A.0419s0120, SapurV1A.2385s0020, SapurV1A.0152s0430, SapurV1A.0122s0480, SapurV1A.1000s0080, SapurV1A.1280s0020,
SapurV1A.0438s0100, SapurV1A.1290s0050, SapurV1A.0270s0270, SapurV1A.0861s0030, SapurV1A.0118s0280, SapurV1A.1734s0010, SapurV1A.0955s0040, SapurV1A.2535s0010, SapurV1A.0092s0410, SapurV1A.0127s0220, SapurV1A.0111s0400, SapurV1A.0140s0480, SapurV1A.0277s0020, SapurV1A.0607s0250, SapurV1A.0060s0040, SapurV1A.0679s0150, SapurV1A.0098s0060, SapurV1A.0205s0370, SapurV1A.0091s0100, SapurV1A.0389s0150, SapurV1A.1337s0030, SapurV1A.0011s0330, SapurV1A.0074s0020, SapurV1A.0236s0060, SapurV1A.0004s0870,
SapurV1A.0607s0230, SapurV1A.1179s0080, SapurV1A.2003s0060, SapurV1A.0066s0590, SapurV1A.0420s0310, SapurV1A.0525s0160, SapurV1A.0193s0150, SapurV1A.0500s0090, SapurV1A.0549s0020, SapurV1A.0086s0150, SapurV1A.0485s0160, SapurV1A.0212s0200, SapurV1A.1677s0030, SapurV1A.0152s0450, SapurV1A.0712s0090, SapurV1A.0042s0740, SapurV1A.0001s1430, SapurV1A.1072s0110, SapurV1A.0096s0300, SapurV1A.0610s0140, SapurV1A.0008s0600, SapurV1A.0680s0130, SapurV1A.0147s0490, SapurV1A.0076s0300, SapurV1A.0153s0320,
SapurV1A.0017s1100, SapurV1A.0237s0010, SapurV1A.0669s0030, SapurV1A.0369s0440, SapurV1A.0260s0160, SapurV1A.0055s0260, SapurV1A.2171s0020, SapurV1A.1253s0080, SapurV1A.0429s0150, SapurV1A.2560s0010, SapurV1A.0453s0150, SapurV1A.1378s0010, SapurV1A.0229s0280, SapurV1A.0805s0130, SapurV1A.0554s0130, SapurV1A.0841s0080, SapurV1A.1088s0070, SapurV1A.0262s0180, SapurV1A.2407s0010, SapurV1A.0050s0250, SapurV1A.2727s0010, SapurV1A.0026s0050, SapurV1A.0132s0030, SapurV1A.0001s0960, SapurV1A.0718s0060,
SapurV1A.1279s0020, SapurV1A.0050s0730, SapurV1A.0761s0100, SapurV1A.1752s0030, SapurV1A.1017s0040, SapurV1A.0029s0150, SapurV1A.0352s0070, SapurV1A.0095s0440, SapurV1A.1231s0020, SapurV1A.2336s0030, SapurV1A.0036s0630, SapurV1A.0078s0260, SapurV1A.0788s0170, SapurV1A.0406s0030, SapurV1A.0206s0310, SapurV1A.1528s0010, SapurV1A.0338s0260, SapurV1A.0195s0330, SapurV1A.0066s0460, SapurV1A.0015s0530, SapurV1A.0863s0010, SapurV1A.0661s0010, SapurV1A.0076s0500, SapurV1A.0604s0110, SapurV1A.0210s0070,
SapurV1A.0119s0450, SapurV1A.0141s0140, SapurV1A.0928s0070, SapurV1A.0554s0250, SapurV1A.0980s0080, SapurV1A.1247s0010, SapurV1A.0024s0060, SapurV1A.0302s0230, SapurV1A.0033s0200, SapurV1A.0344s0080, SapurV1A.1116s0060, SapurV1A.0924s0050, SapurV1A.2260s0010, SapurV1A.0005s0610, SapurV1A.1105s0050, SapurV1A.1272s0030, SapurV1A.0554s0050, SapurV1A.0806s0210, SapurV1A.0047s0170, SapurV1A.1813s0030, SapurV1A.0394s0090, SapurV1A.0167s0340, SapurV1A.0623s0020, SapurV1A.0266s0120, SapurV1A.1680s0030,
SapurV1A.0709s0030, SapurV1A.1508s0070, SapurV1A.0429s0130, SapurV1A.1095s0080, SapurV1A.0480s0190, SapurV1A.0721s0100, SapurV1A.0958s0070, SapurV1A.0335s0130, SapurV1A.0441s0150, SapurV1A.0009s1120, SapurV1A.0037s0050, SapurV1A.0001s0430, SapurV1A.0363s0020, SapurV1A.0043s0780, SapurV1A.0308s0220, SapurV1A.2880s0010, SapurV1A.0321s0200, SapurV1A.1100s0020, SapurV1A.1978s0010, SapurV1A.0213s0410, SapurV1A.0001s0850, SapurV1A.0058s0150, SapurV1A.2325s0020, SapurV1A.0540s0060, SapurV1A.0118s0470,
SapurV1A.2842s0010, SapurV1A.0165s0050, SapurV1A.0116s0220, SapurV1A.0015s0680, SapurV1A.0394s0150, SapurV1A.0090s0010, SapurV1A.1536s0010, SapurV1A.0078s0150, SapurV1A.1422s0020, SapurV1A.0048s0230, SapurV1A.0338s0020, SapurV1A.0228s0300, SapurV1A.0276s0020, SapurV1A.0109s0120, SapurV1A.0058s0650, SapurV1A.0218s0080, SapurV1A.0518s0220, SapurV1A.0649s0040, SapurV1A.0773s0080, SapurV1A.0029s0420, SapurV1A.0006s1270, SapurV1A.0068s0500, SapurV1A.0253s0220, SapurV1A.0725s0070, SapurV1A.0888s0140,
SapurV1A.0134s0410, SapurV1A.0539s0160, SapurV1A.0123s0180, SapurV1A.0848s0040, SapurV1A.0201s0210, SapurV1A.0172s0120, SapurV1A.0033s0150, SapurV1A.0065s0720, SapurV1A.0501s0140, SapurV1A.0911s0100, SapurV1A.0134s0210, SapurV1A.1674s0010, SapurV1A.0004s0400, SapurV1A.0006s1260, SapurV1A.5361s0010, SapurV1A.5588s0020, SapurV1A.0151s0180, SapurV1A.0872s0020, SapurV1A.2934s0020, SapurV1A.0084s0530, SapurV1A.0476s0170, SapurV1A.1491s0010, SapurV1A.0858s0090, SapurV1A.0428s0060, SapurV1A.0079s0530,
SapurV1A.3735s0030, SapurV1A.4061s0020, SapurV1A.1506s0040, SapurV1A.1111s0030, SapurV1A.0094s0330, SapurV1A.0264s0470, SapurV1A.4640s0010, SapurV1A.0228s0110, SapurV1A.0031s0500, SapurV1A.0083s0490, SapurV1A.0436s0110, SapurV1A.2571s0030, SapurV1A.0907s0070, SapurV1A.0017s0020, SapurV1A.0561s0270, SapurV1A.0699s0200, SapurV1A.0189s0070, SapurV1A.0059s0730, SapurV1A.0316s0090, SapurV1A.0825s0100, SapurV1A.2973s0010, SapurV1A.1870s0030, SapurV1A.0367s0390, SapurV1A.3761s0010, SapurV1A.3252s0020,
SapurV1A.0006s0390, SapurV1A.1615s0090, SapurV1A.0676s0060, SapurV1A.0338s0090, SapurV1A.1214s0040, SapurV1A.1786s0020, SapurV1A.0017s0790, SapurV1A.0111s0200, SapurV1A.0443s0050, SapurV1A.3429s0010, SapurV1A.0494s0210, SapurV1A.0066s0490, SapurV1A.0699s0110, SapurV1A.1407s0050, SapurV1A.0003s0120, SapurV1A.0154s0070, SapurV1A.0915s0020, SapurV1A.0652s0060, SapurV1A.1753s0010, SapurV1A.0785s0040, SapurV1A.0158s0070, SapurV1A.0302s0060, SapurV1A.0117s0060, SapurV1A.1313s0050, SapurV1A.0429s0200,
SapurV1A.0019s0970, SapurV1A.0051s0400, SapurV1A.0728s0020, SapurV1A.0016s0600, SapurV1A.0732s0040, SapurV1A.0009s0060, SapurV1A.0037s0380, SapurV1A.1053s0010, SapurV1A.0099s0390, SapurV1A.0112s0220, SapurV1A.0009s1330, SapurV1A.2637s0030, SapurV1A.0034s0070, SapurV1A.0199s0020, SapurV1A.0857s0060, SapurV1A.0006s1200, SapurV1A.0016s0030, SapurV1A.1030s0100, SapurV1A.3437s0010, SapurV1A.1024s0020, SapurV1A.0430s0120, SapurV1A.0497s0020, SapurV1A.0045s0290, SapurV1A.0561s0290, SapurV1A.0268s0040,
SapurV1A.0036s1240, SapurV1A.0688s0090, SapurV1A.1144s0070, SapurV1A.0260s0320, SapurV1A.0090s0460, SapurV1A.0342s0160, SapurV1A.0001s1690, SapurV1A.1544s0050, SapurV1A.7042s0010, SapurV1A.0145s0170, SapurV1A.0974s0060, SapurV1A.0291s0070, SapurV1A.0020s0750, SapurV1A.0506s0080, SapurV1A.0158s0340, SapurV1A.0074s0160, SapurV1A.1186s0080, SapurV1A.0237s0320, SapurV1A.0032s0150, SapurV1A.1539s0050, SapurV1A.1153s0050, SapurV1A.0004s0700, SapurV1A.0502s0170, SapurV1A.1089s0010, SapurV1A.0249s0070,
SapurV1A.0127s0050, SapurV1A.0332s0030, SapurV1A.0829s0090, SapurV1A.0084s0450, SapurV1A.0061s0440, SapurV1A.1065s0110, SapurV1A.0763s0010, SapurV1A.0001s0530, SapurV1A.0619s0130, SapurV1A.0016s1010, SapurV1A.0200s0220, SapurV1A.1384s0040, SapurV1A.0189s0040, SapurV1A.0464s0090, SapurV1A.0318s0050, SapurV1A.0537s0210, SapurV1A.0207s0230, SapurV1A.0243s0260, SapurV1A.0729s0150, SapurV1A.0166s0480, SapurV1A.0235s0270, SapurV1A.0611s0100, SapurV1A.0316s0210, SapurV1A.0073s0110, SapurV1A.0268s0360,
SapurV1A.0004s0130, SapurV1A.0432s0090, SapurV1A.0195s0030, SapurV1A.0593s0010, SapurV1A.0684s0040, SapurV1A.0710s0070, SapurV1A.0588s0160, SapurV1A.1439s0030, SapurV1A.3274s0010, SapurV1A.0070s0320, SapurV1A.1339s0060, SapurV1A.0192s0080, SapurV1A.0088s0020, SapurV1A.0593s0210, SapurV1A.1096s0090, SapurV1A.3598s0010, SapurV1A.0137s0310, SapurV1A.0339s0070, SapurV1A.0788s0150, SapurV1A.1098s0010, SapurV1A.0035s0540, SapurV1A.0036s0030, SapurV1A.0001s1860, SapurV1A.0005s1220, SapurV1A.1337s0020,
SapurV1A.0953s0050, SapurV1A.0788s0140, SapurV1A.0463s0190, SapurV1A.0089s0080, SapurV1A.0016s0450, SapurV1A.0274s0120, SapurV1A.0441s0140, SapurV1A.0514s0240, SapurV1A.0582s0100, SapurV1A.0329s0110, SapurV1A.0722s0130, SapurV1A.1295s0030, SapurV1A.0298s0310, SapurV1A.0092s0650, SapurV1A.1374s0010, SapurV1A.4147s0010, SapurV1A.0828s0030, SapurV1A.5414s0010, SapurV1A.4349s0010, SapurV1A.0685s0250, SapurV1A.0623s0080, SapurV1A.2090s0010, SapurV1A.1070s0150, SapurV1A.0047s0460, SapurV1A.0010s0700,
SapurV1A.0379s0290, SapurV1A.0696s0010, SapurV1A.0034s0190, SapurV1A.0016s1260, SapurV1A.0153s0230, SapurV1A.1650s0020, SapurV1A.5639s0010, SapurV1A.0776s0140, SapurV1A.0755s0020, SapurV1A.0715s0060, SapurV1A.0977s0090, SapurV1A.0796s0080, SapurV1A.0933s0030, SapurV1A.1888s0060, SapurV1A.0032s0400, SapurV1A.4473s0010, SapurV1A.0322s0100, SapurV1A.0379s0280, SapurV1A.0524s0150, SapurV1A.0680s0100, SapurV1A.1029s0080, SapurV1A.0002s0740, SapurV1A.0593s0020, SapurV1A.0183s0260, SapurV1A.0183s0220,
SapurV1A.0568s0030, SapurV1A.0289s0070, SapurV1A.0005s0250, SapurV1A.6407s0010, SapurV1A.0015s0840, SapurV1A.0798s0190, SapurV1A.0599s0040, SapurV1A.1449s0020, SapurV1A.0012s0040, SapurV1A.0469s0130, SapurV1A.0009s1100, SapurV1A.3824s0020, SapurV1A.0508s0220, SapurV1A.1022s0100, SapurV1A.0014s0940, SapurV1A.0282s0080, SapurV1A.0309s0030, SapurV1A.0066s0210, SapurV1A.3015s0020, SapurV1A.0438s0050, SapurV1A.0227s0190, SapurV1A.0731s0150, SapurV1A.0033s0230, SapurV1A.0094s0530, SapurV1A.0823s0140,
SapurV1A.0220s0160, SapurV1A.1638s0100, SapurV1A.0001s0050, SapurV1A.0055s0140, SapurV1A.0548s0100, SapurV1A.0670s0190, SapurV1A.0224s0110, SapurV1A.0019s0630, SapurV1A.5285s0010, SapurV1A.0036s0840, SapurV1A.0004s0620, SapurV1A.1341s0050, SapurV1A.0002s0860, SapurV1A.0281s0290, SapurV1A.0055s0270, SapurV1A.1899s0010, SapurV1A.0263s0400, SapurV1A.0052s0670, SapurV1A.0169s0260, SapurV1A.0739s0160, SapurV1A.0314s0350, SapurV1A.0696s0060, SapurV1A.0228s0320, SapurV1A.0003s0050, SapurV1A.1702s0020,
SapurV1A.0637s0160, SapurV1A.5408s0010, SapurV1A.0044s0010, SapurV1A.1071s0080, SapurV1A.0065s0100, SapurV1A.3337s0010, SapurV1A.3626s0010, SapurV1A.0036s0620, SapurV1A.0429s0330, SapurV1A.1430s0020, SapurV1A.0360s0040, SapurV1A.3029s0020, SapurV1A.1450s0060, SapurV1A.0949s0050, SapurV1A.0704s0110, SapurV1A.0129s0120, SapurV1A.1544s0030, SapurV1A.0803s0010, SapurV1A.0736s0100, SapurV1A.0048s0360, SapurV1A.1093s0060, SapurV1A.0144s0140, SapurV1A.1111s0080, SapurV1A.0004s1300, SapurV1A.0895s0090,
SapurV1A.0024s0630, SapurV1A.0008s0930, SapurV1A.0514s0050, SapurV1A.0720s0190, SapurV1A.0787s0170, SapurV1A.0001s0370, SapurV1A.0892s0020, SapurV1A.0014s0950, SapurV1A.0060s0700, SapurV1A.0187s0110, SapurV1A.0233s0160, SapurV1A.1038s0020, SapurV1A.2891s0050, SapurV1A.0252s0180, SapurV1A.1474s0030, SapurV1A.1523s0060, SapurV1A.1140s0090, SapurV1A.0282s0250, SapurV1A.0098s0380, SapurV1A.0014s0920, SapurV1A.0011s0480, SapurV1A.0882s0050, SapurV1A.0043s0150, SapurV1A.0035s0550, SapurV1A.1531s0080,
SapurV1A.0795s0050, SapurV1A.0043s0720, SapurV1A.0053s0010, SapurV1A.0216s0020, SapurV1A.1870s0070, SapurV1A.0402s0170, SapurV1A.1160s0030, SapurV1A.0897s0020, SapurV1A.1668s0050, SapurV1A.0254s0020, SapurV1A.0070s0640, SapurV1A.0029s0180, SapurV1A.0170s0050, SapurV1A.1087s0060, SapurV1A.0331s0090, SapurV1A.1271s0110, SapurV1A.0001s0780, SapurV1A.0130s0230, SapurV1A.0441s0110, SapurV1A.1598s0010, SapurV1A.0228s0210, SapurV1A.0480s0010, SapurV1A.0742s0060, SapurV1A.0263s0170, SapurV1A.0499s0070,
SapurV1A.0054s0410, SapurV1A.0180s0460, SapurV1A.1177s0060, SapurV1A.2847s0040, SapurV1A.0520s0150, SapurV1A.0522s0010, SapurV1A.0511s0060, SapurV1A.0024s0500, SapurV1A.0118s0190, SapurV1A.0083s0160, SapurV1A.0089s0390, SapurV1A.8329s0010, SapurV1A.0361s0040, SapurV1A.0004s0860, SapurV1A.0570s0150, SapurV1A.0052s0140, SapurV1A.0023s0240, SapurV1A.1142s0070, SapurV1A.1006s0020, SapurV1A.0256s0090, SapurV1A.0032s0060, SapurV1A.0672s0190, SapurV1A.0230s0260, SapurV1A.0156s0010, SapurV1A.0058s0330,
SapurV1A.0004s0650, SapurV1A.0624s0030, SapurV1A.0179s0130, SapurV1A.0382s0280, SapurV1A.0033s0710, SapurV1A.1253s0180, SapurV1A.0769s0150, SapurV1A.0428s0090, SapurV1A.3258s0010, SapurV1A.0548s0020, SapurV1A.7440s0010, SapurV1A.0002s0530, SapurV1A.0716s0110, SapurV1A.0003s0710, SapurV1A.0220s0460, SapurV1A.0754s0110, SapurV1A.1280s0010, SapurV1A.0690s0190, SapurV1A.0804s0080, SapurV1A.0052s0610, SapurV1A.1315s0040, SapurV1A.0031s0210, SapurV1A.0014s1100, SapurV1A.0283s0100, SapurV1A.0509s0020,
SapurV1A.1417s0070, SapurV1A.1868s0020, SapurV1A.0088s0660, SapurV1A.2801s0030, SapurV1A.0933s0160, SapurV1A.1104s0030, SapurV1A.0544s0170, SapurV1A.0015s0430, SapurV1A.1638s0020, SapurV1A.1465s0010, SapurV1A.0531s0120, SapurV1A.0204s0090, SapurV1A.0461s0010, SapurV1A.0794s0050, SapurV1A.2548s0010, SapurV1A.0044s0120, SapurV1A.0910s0040, SapurV1A.0053s0380, SapurV1A.0584s0080, SapurV1A.0376s0020, SapurV1A.0114s0070, SapurV1A.1051s0020, SapurV1A.0219s0230, SapurV1A.0577s0070, SapurV1A.0358s0030,
SapurV1A.0441s0300, SapurV1A.0573s0040, SapurV1A.1515s0020, SapurV1A.0344s0260, SapurV1A.0137s0260, SapurV1A.0074s0030, SapurV1A.0705s0060, SapurV1A.1849s0040, SapurV1A.0194s0100, SapurV1A.0834s0100, SapurV1A.0425s0190, SapurV1A.0799s0050, SapurV1A.0001s0810, SapurV1A.0112s0090, SapurV1A.0549s0160, SapurV1A.0172s0320, SapurV1A.3907s0020, SapurV1A.0216s0320, SapurV1A.0101s0200, SapurV1A.0014s1080, SapurV1A.0973s0050, SapurV1A.0142s0220, SapurV1A.0017s0330, SapurV1A.0626s0140, SapurV1A.0913s0100,
SapurV1A.0084s0580, SapurV1A.0442s0220, SapurV1A.1212s0170, SapurV1A.0869s0160, SapurV1A.0389s0140, SapurV1A.0223s0040, SapurV1A.1007s0010, SapurV1A.0740s0080, SapurV1A.0285s0110, SapurV1A.0571s0100, SapurV1A.0429s0360, SapurV1A.0019s0120, SapurV1A.0100s0120, SapurV1A.0933s0020, SapurV1A.0498s0100, SapurV1A.1008s0010, SapurV1A.0045s0620, SapurV1A.2621s0020, SapurV1A.0014s0400, SapurV1A.1532s0030, SapurV1A.0408s0010, SapurV1A.1017s0070, SapurV1A.0246s0120, SapurV1A.2641s0020, SapurV1A.0045s0420,
SapurV1A.2185s0010, SapurV1A.0166s0320, SapurV1A.0459s0080, SapurV1A.0189s0280, SapurV1A.0125s0260, SapurV1A.2398s0020, SapurV1A.1418s0010, SapurV1A.0888s0160, SapurV1A.0021s0540, SapurV1A.0017s0590, SapurV1A.0302s0050, SapurV1A.1409s0130, SapurV1A.0457s0130, SapurV1A.0972s0050, SapurV1A.3815s0010, SapurV1A.0029s0650, SapurV1A.0129s0130, SapurV1A.0011s0850, SapurV1A.0078s0190, SapurV1A.0339s0100, SapurV1A.1022s0110, SapurV1A.0223s0190, SapurV1A.2952s0030, SapurV1A.0322s0060, SapurV1A.3089s0030,
SapurV1A.1364s0030, SapurV1A.0055s0100, SapurV1A.0184s0260, SapurV1A.0247s0080, SapurV1A.1170s0040, SapurV1A.1392s0080, SapurV1A.1616s0050, SapurV1A.0582s0090, SapurV1A.0694s0070, SapurV1A.0423s0130, SapurV1A.0125s0280, SapurV1A.0755s0190, SapurV1A.2048s0010, SapurV1A.0023s1040, SapurV1A.2265s0010, SapurV1A.0099s0310, SapurV1A.0699s0180, SapurV1A.5460s0010, SapurV1A.1518s0090, SapurV1A.0302s0330

Regulon: SapurV1A.0829s0180 targets
